Photosynthesis > photophosphorylation > photosystem I > PS-I complex > component PsaF
Galdieria sulphuraria, MapMan bin assignment (Mercator4 X4, Ensembl Plants 39)

Identifier: 1.1.4.2.6
Parent bin: Photosynthesis > photophosphorylation > photosystem I > PS-I complex

Genes assigned to this bin (1):
- Gasu_40700
